Amino Sugar and Nucleotide Sugar Metabolism II (SMP0431485, PW452543)

Organism: Bacteroides fluxus YIT 12057
Category: Metabolite Pathway / Metabolic
Propagated by homology from SMP0000906

Summary
The synthesis of amino sugars and nucleotide sugars starts with the phosphorylation of N-Acetylmuramic acid (MurNac) through its transport from the periplasmic space to the cytoplasm. Once in the cytoplasm, MurNac and water undergo a reversible reaction through a N-acetylmuramic acid 6-phosphate etherase, producing a D-lactic acid and N-Acetyl-D-Glucosamine 6-phosphate. This latter compound can also be introduced into the cytoplasm through a phosphorylating PTS permase in the inner membrane that allows for the transport of N-Acetyl-D-glucosamine from the periplasmic space. N-Acetyl-D-Glucosamine 6-phosphate can also be obtained from chitin dependent reactions. Chitin is hydrated through a bifunctional chitinase to produce chitobiose. This in turn gets hydrated by a beta-hexosaminidase to produce N-acetyl-D-glucosamine. The latter undergoes an atp dependent phosphorylation leading to the production of N-Acetyl-D-Glucosamine 6-phosphate. N-Acetyl-D-Glucosamine 6-phosphate is then be deacetylated in order to produce Glucosamine 6-phosphate through a N-acetylglucosamine-6-phosphate deacetylase. This compound can either be isomerized or deaminated into Beta-D-fructofuranose 6-phosphate through a glucosamine-fructose-6-phosphate aminotransferase and a glucosamine-6-phosphate deaminase respectively. Glucosamine 6-phosphate undergoes a reversible reaction to glucosamine 1 phosphate through a phosphoglucosamine mutase. This compound is then acetylated through a bifunctional protein glmU to produce a N-Acetyl glucosamine 1-phosphate. N-Acetyl glucosamine 1-phosphate enters the nucleotide sugar synthesis by reacting with UTP and hydrogen ion through a bifunctional protein glmU releasing pyrophosphate and a Uridine diphosphate-N-acetylglucosamine.This compound can either be isomerized into a UDP-N-acetyl-D-mannosamine or undergo a reaction with phosphoenolpyruvic acid through UDP-N-acetylglucosamine 1-carboxyvinyltransferase releasing a phosphate and a UDP-N-Acetyl-alpha-D-glucosamine-enolpyruvate. UDP-N-acetyl-D-mannosamine undergoes a NAD dependent dehydrogenation through a UDP-N-acetyl-D-mannosamine dehydrogenase, releasing NADH, a hydrogen ion and a UDP-N-Acetyl-alpha-D-mannosaminuronate, This compound is then used in the production of enterobacterial common antigens. UDP-N-Acetyl-alpha-D-glucosamine-enolpyruvate is reduced through a NADPH dependent UDP-N-acetylenolpyruvoylglucosamine reductase, releasing a NADP and a UDP-N-acetyl-alpha-D-muramate. This compound is involved in the D-glutamine and D-glutamate metabolism.

Reactions among these elements
1. Guanosine diphosphate mannose => Water + GDP-4-dehydro-6-deoxy-α-D-mannose; enzyme: GDP-mannose 4,6-dehydratase
2. Guanosine diphosphate mannose => GDP-4-Dehydro-6-L-deoxygalactose; enzyme: GDP-mannose 4,6-dehydratase
3. MurNAc-6-P + Water => D-Lactic acid + N-Acetyl-D-Glucosamine 6-Phosphate; enzyme: N-acetylmuramic acid 6-phosphate etherase
4. N-Acetyl-D-Glucosamine 6-Phosphate + Water => Acetic acid + Glucosamine 6-phosphate; enzyme: N-acetylglucosamine-6-phosphate deacetylase
5. Glucosamine 6-phosphate + Water => Ammonium + β-D-fructofuranose 6-phosphate; enzyme: glucosamine-6-phosphate deaminase
6. Glucose 6-phosphate => α-D-Glucose 1-phosphate; enzyme: phosphoglucomutase

Proteins
N-acetylglucosamine-6-phosphate deacetylase; Glucosamine-6-phosphate deaminase; ROK family protein; Alpha amylase, catalytic domain protein; Phosphoglucomutase; Glucose-1-phosphate thymidylyltransferase; Phosphoglucosamine mutase; GDP-mannose 4,6-dehydratase; GDP-L-fucose synthase; N-acetylmuramic acid 6-phosphate etherase; Transporter

Genes in the diagram
HMPREF9446_00733, nagB, HMPREF9446_01239, HMPREF9446_03389, HMPREF9446_00907, HMPREF9446_03708, HMPREF9446_01232, HMPREF9446_02701, HMPREF9446_00691, HMPREF9446_00186, HMPREF9446_00347, gmd, fcl, murQ, HMPREF9446_03291, HMPREF9446_03936, HMPREF9446_03100, HMPREF9446_03816

Compounds and other labels in the diagram
Acetic acid; Adenosine diphosphate; Adenosine triphosphate; ADP-glucose; Ammonium; Chitin; Chitobiose; D-Lactic acid; Galactose 1-phosphate; GDP-4-dehydro-6-deoxy-α-D-mannose; GDP-4-Dehydro-6-L-deoxygalactose; GDP-β-L-fucose; Glucosamine 6-phosphate; Glucose 6-phosphate; Guanosine diphosphate mannose; Guanosine triphosphate; Hydrogen Ion; meso-diaminopimelate; MurNAc; MurNAc-6-P; N-Acetyl-D-glucosamine; N-Acetyl-D-Glucosamine 6-Phosphate; NADP; NADPH; Phosphate; Protein; Pyrophosphate; Starch; Sucrose; UDP-galactose; Uridine diphosphate glucose; Water; α-D-Glucose; α-D-Glucose 1-phosphate; α-D-mannose; α-D-mannose 1-phosphate; α-D-Mannose 6-phosphate; β-D-fructofuranose 6-phosphate